Sphingolipid metabolism in Zygosaccharomyces mellis

Class: Lipid metabolism. Proteins placed by automatic annotation (unreviewed entries).

Member: 3-dehydrosphinganine reductase (EC 1.1.1.102). Genes: TSC10 (ZYGM_000666, A0A4C2ECV4)
  sphinganine + NADP(+) = 3-oxosphinganine + NADPH + H(+) [RHEA:22640]
